Isopentenyl diphosphate biosynthesis via DXP pathway in Syntrophomonas zehnderi OL-4

Class: Isoprenoid biosynthesis. Proteins placed by automatic annotation (unreviewed entries).

Sub-pathway: isopentenyl diphosphate from 1-deoxy-D-xylulose 5-phosphate
Step 1 of 6: 1-deoxy-D-xylulose-5-phosphate reductoisomerase (EC 1.1.1.267). Genes: dxr (1611, A0A0E4GBY0)
  2-C-methyl-D-erythritol 4-phosphate + NADP(+) = 1-deoxy-D-xylulose 5-phosphate + NADPH + H(+) [RHEA:13717]
Step 2 of 6: 2-C-methyl-D-erythritol 4-phosphate cytidylyltransferase (EC 2.7.7.60). Genes: ispD (283, A0A0E4G9F7)
  2-C-methyl-D-erythritol 4-phosphate + CTP + H(+) = 4-CDP-2-C-methyl-D-erythritol + diphosphate [RHEA:13429]
Step 3 of 6: 4-(cytidine 5'-diphospho)-2-C-methyl-D-erythritol kinase (EC 2.7.1.148). Genes: ispE (453, A0A0E4GAD3)
  4-CDP-2-C-methyl-D-erythritol + ATP = 4-CDP-2-C-methyl-D-erythritol 2-phosphate + ADP + H(+) [RHEA:18437]
Step 4 of 6: 2-C-methyl-D-erythritol 2,4-cyclodiphosphate synthase (EC 4.6.1.12). Genes: ispF (284, A0A0E4GC44)
  4-CDP-2-C-methyl-D-erythritol 2-phosphate = 2-C-methyl-D-erythritol 2,4-cyclic diphosphate + CMP [RHEA:23864]
Step 5 of 6: (E)-4-hydroxy-3-methylbut-2-enyl-diphosphate synthase (flavodoxin) (EC 1.17.7.3). Genes: ispG (1613, A0A0E3W3A4)
  (2E)-4-hydroxy-3-methylbut-2-enyl diphosphate + oxidized [flavodoxin] + H2O + 2 H(+) = 2-C-methyl-D-erythritol 2,4-cyclic diphosphate + reduced [flavodoxin] [RHEA:43604]
Step 6 of 6: 4-hydroxy-3-methylbut-2-enyl diphosphate reductase (EC 1.17.7.4). Genes: ispH (801, A0A0E4G9S3)
  isopentenyl diphosphate + 2 oxidized [2Fe-2S]-[ferredoxin] + H2O = (2E)-4-hydroxy-3-methylbut-2-enyl diphosphate + 2 reduced [2Fe-2S]-[ferredoxin] + 2 H(+) [RHEA:24488]
  dimethylallyl diphosphate + 2 oxidized [2Fe-2S]-[ferredoxin] + H2O = (2E)-4-hydroxy-3-methylbut-2-enyl diphosphate + 2 reduced [2Fe-2S]-[ferredoxin] + 2 H(+) [RHEA:24825]
